Organism: Fluviispira sanaruensis. Proteins placed by automatic annotation (unreviewed entries).

Member: glycerol-3-phosphate dehydrogenase [NAD(P)(+)] (EC 1.1.1.94); glycerol-3-phosphate dehydrogenase (NAD(+)) (EC 1.1.1.8). Genes: gpsA (JCM31447_06670, A0A4V0P273)
  sn-glycerol 3-phosphate + NAD(+) = dihydroxyacetone phosphate + NADH + H(+) [RHEA:11092]
  sn-glycerol 3-phosphate + NADP(+) = dihydroxyacetone phosphate + NADPH + H(+) [RHEA:11096]

Pathway: glycerophospholipid metabolism (membrane lipid metabolism) in Fluviispira sanaruensis.
